MapMan bin: Photosynthesis > photophosphorylation > photosystem I > PS-I complex > component PsaG
Species: Zostera marina
Database: MapMan bin assignment (PLAZA 5.0)
Identifier: 1.1.4.2.7
Parent bin: Photosynthesis > photophosphorylation > photosystem I > PS-I complex

Genes assigned to this bin (1):
- Zosma04g17820
